Organism: Sphingobium subterraneum. Proteins placed by automatic annotation (unreviewed entries).

Sub-pathway: L-glutamate 5-semialdehyde from L-glutamate
Step 1 of 2: glutamate 5-kinase (EC 2.7.2.11). Genes: proB (FHS92_002003, A0A841J0P0)
  L-glutamate + ATP = L-glutamyl 5-phosphate + ADP [RHEA:14877]
Step 2 of 2: glutamate-5-semialdehyde dehydrogenase (EC 1.2.1.41). Genes: proA (FHS92_002704, A0A841J9Y1)
  L-glutamate 5-semialdehyde + phosphate + NADP(+) = L-glutamyl 5-phosphate + NADPH + H(+) [RHEA:19541]

Sub-pathway: L-proline from L-glutamate 5-semialdehyde
Step 1 of 1: pyrroline-5-carboxylate reductase (EC 1.5.1.2). Genes: proC (FHS92_000857, A0A841IXX3)
  L-proline + NADP(+) = (S)-1-pyrroline-5-carboxylate + NADPH + 2 H(+) [RHEA:14109]
  L-proline + NAD(+) = (S)-1-pyrroline-5-carboxylate + NADH + 2 H(+) [RHEA:14105]

Pathway: L-proline biosynthesis (amino-acid biosynthesis) in Sphingobium subterraneum.
